Galactose metabolism in Hirschia baltica ATCC 49814

Class: Carbohydrate metabolism. Proteins placed by automatic annotation (unreviewed entries).

Member: UDP-glucose 4-epimerase (EC 5.1.3.2). Genes: Hbal_3193 (C6XS19)
  UDP-alpha-D-glucose = UDP-alpha-D-galactose [RHEA:22168]
